Organism: Anthoceros agrestis
Source: MapMan bin assignment (PLAZA 5.0)

Genes assigned to this bin (1):
- AagrBONN_evm.TU.Sc2ySwM_344.1250

MapMan bin: Protein biosynthesis > organelle machinery > mitochondrial ribosome > small ribosomal subunit proteome > component mtRPS12
Identifier: 17.7.1.2.10
Parent bin: Protein biosynthesis > organelle machinery > mitochondrial ribosome > small ribosomal subunit proteome
